Organism: Buttiauxella noackiae ATCC 51607. Proteins placed by automatic annotation (unreviewed entries).

Sub-pathway: malonyl-CoA from acetyl-CoA
Step 1 of 1: biotin carboxylase (EC 6.3.4.14). Genes: M979_3084 (A0A1B7HKR2)
  N(6)-biotinyl-L-lysyl-[protein] + hydrogencarbonate + ATP = N(6)-carboxybiotinyl-L-lysyl-[protein] + ADP + phosphate + H(+) [RHEA:13501]
Step 1 of 1: acetyl-CoA carboxytransferase (EC 2.1.3.15). Genes: accA (M979_4301, A0A1B7HGS5), accD (M979_2241, A0A1B7HP09)
  N(6)-carboxybiotinyl-L-lysyl-[protein] + acetyl-CoA = N(6)-biotinyl-L-lysyl-[protein] + malonyl-CoA [RHEA:54728]

Pathway: malonyl-CoA biosynthesis (lipid metabolism) in Buttiauxella noackiae ATCC 51607.
